L-ascorbate biosynthesis I (L-galactose pathway)

Organism: Zea mays M37W
Source: MaizeGDB_E2P2_M37W E2P2 pathway table (computationally predicted pathway/genome database)

Reactions in order:
1. β-D-fructofuranose 6-phosphate <=> D-mannopyranose 6-phosphate (EC 5.3.1.8; MANNPISOM-RXN)
   enzyme: mannose-6-phosphate isomerase, encoded by Zm00032ab128990, Zm00032ab172360, Zm00032ab350300
2. D-mannopyranose 6-phosphate => α-D-mannose 1-phosphate (EC 5.4.2.8; PHOSMANMUT-RXN)
   enzyme: phosphomannomutase, encoded by Zm00032ab068210, Zm00032ab319580, Zm00032ab322350
3. H+ + α-D-mannose 1-phosphate + GTP => GDP-α-D-mannose + diphosphate (EC 2.7.7.13; 2.7.7.13-RXN)
   enzyme: mannose-1-phosphate guanylyltransferase, encoded by Zm00032ab007730, Zm00032ab012350, Zm00032ab151900, Zm00032ab383670, Zm00032ab417680
4. GDP-α-D-mannose <=> GDP-β-L-galactose (EC 5.1.3.18; RXN-1882)
   enzyme: GDP-mannose 3,5-epimerase, encoded by Zm00032ab050200, Zm00032ab172690
5. GDP-β-L-galactose + phosphate => H+ + GDP + β-L-galactose 1-phosphate (EC 2.7.7.69; RXNQT-4141)
   enzyme: GDP-L-galactose/GDP-D-glucose: hexose 1-phosphate guanylyltransferase, encoded by Zm00032ab148270, Zm00032ab275560
6. β-L-galactose 1-phosphate + H2O => L-galactopyranose + phosphate (EC 3.1.3.93; RXNQT-4142)
   enzyme: L-galactose 1-phosphate phosphatase, encoded by Zm00032ab348470
7. L-galactopyranose + NAD+ => H+ + L-galactono-1,4-lactone + NADH (EC 1.1.1.316; RXN-1884)
   no enzyme is linked to this step in the database
8. 2 oxidized c-type cytochrome + L-galactono-1,4-lactone => L-ascorbate + 2 reduced c-type cytochrome + 3 H+ (EC 1.3.2.3; GALACTONOLACTONE-DEHYDROGENASE-RXN)
   enzyme: L-galactonolactone dehydrogenase, encoded by Zm00032ab096520, Zm00032ab226540

Genes (18): Zm00032ab128990, Zm00032ab172360, Zm00032ab350300, Zm00032ab068210, Zm00032ab319580, Zm00032ab322350, Zm00032ab007730, Zm00032ab012350, Zm00032ab151900, Zm00032ab383670, Zm00032ab417680, Zm00032ab050200, Zm00032ab172690, Zm00032ab148270, Zm00032ab275560, Zm00032ab348470, Zm00032ab096520, Zm00032ab226540

Identifier: PWY-882
Synonyms: vitamin C biosynthesis; ascorbic acid biosynthesis; L-ascorbic acid biosynthesis I; Smirnoff-Wheeler pathway
Pathway class: Ascorbate Biosynthesis
Evidence in the reference record: computational

Summary (from the reference record of this pathway):
Ascorbate (vitamin C) is an important antioxidant and an enzyme cofactor. Higher plants and higher animals (but not humans) can synthesize ascorbate. Plants provide the major dietary vitamin C source for humans. The plant ascorbate biosynthesis pathways have only been recently proposed. They differ from what was found in mammals. About the different routes of ascorbate biosynthesis in plants: The existence of alternative routes in plants and the contribution of each route to ascorbate biosynthesis in vivo have been under debate. Wheeler et al originally proposed a so called linear L-galactose pathway (depicted here) that will require PMI (phosphomannose isomerase), PMM (phosphomannomutase) and VTC1 (GDP-D-mannose pyrophosphorylase) among the others [PMID 9620799]. The failure of detecting PMI activity in many plants in the past has prompted the search for alternative routes and the subsequent proposal of the L-gulose pathway (see L-ascorbate biosynthesis II (plants, L-gulose pathway)) [PMID 12954627], VTC2 cycle (see VTC2 cycle) [PMID 17485667], and extended VTC2 cycle (see extended VTC2 cycle) [PMID 17950389]. However, the recent detection of PMI activity in Arabidopsis, the lower ascorbate contents observed in a PMI silencing line of tobacco, and conversely the higher ascorbate contents obtained in a PMI over-expressing line, and the lower ascorbate levels in the Arabidopsis VTC1 mutants all argue in favor of the linear L-galactose pathway (reviewed in [PMID 18824398]). Another controversial is on VTC2/VTC5. Two activities of VTC2 have been reported, GDP-L-galactose phosphorylase and GDP-L-galactose: hexose-1-P guanylyltransferase. One study suggested the major activity of VTC2 being the guanylyltransferase activity [PMID 17485667], whereas another study suggested phosphorylase being the major activity of VTC2 [PMID 17462988]. The guanylyltransferase activity is critical for the VTC2 cycle and the extended VTC2 cycle. Nonetheless, both activities lead to the formation of L-galactose-1-P, an intermediate in the L-galactose pathway. Arabidopsis double mutants of VTC2/VTC5 are seedling lethal, which can be rescued by supplementation with L-galactose [PMID 17877701]. It demonstrates that the L-galactose pathway is a critical source of ascorbate, at least in Arabidopsis. The extended VTC2 cycle, includes an extra yet unidentified enzyme in comparison with the VTC2 cycle. The putative GDP-D-mannose 2"-epimerase catalyzes the reversible conversion of GDP-D-glucose to GDP-D-mannose. GDP-D-glucose, that can be formed by VTC2, strongly inhibits the GDP-D-mannose 3",5"-epimerase, another enzyme in the VTC2 cycle. Thus, the conversion of the "toxic" GDP-D-glucose by the extended VTC2 cycle puts the pathway in favor over the original VTC2 cycle (reviewed in [PMID 17950389]). In addition, the extended VTC2 cycle can make direct use of D-glucose-1-P which is derived from photosynthesis. The intermediate GDP-sugars in ascorbate biosynthesis are also substrates for cell wall polysaccharides and protein glycosylation. Regulation of ascorbate biosynthesis: Ascorabte biosynthesis is regulated at multiple levels (reviewed in [PMID 18824398]). Jasmonates, which have been shown to increase ascorbate levels in Arabidopsis, were found to induce expression of several genes in the ascorbate biosynthesis pathway, including VTC1, GME (GDP-D-mannose 3",5"-epimerase), and VTC2/VTC5. In addition, VTC2/VTC5, VTC4 (L-galactose-1-P phosphatase), and L-galactono-1,4-lactone dehydrogenase which catalyzes the last step of the L-galactose pathway, were shown regulated by light. The enzyme activity of GME was found under feedback inhibition. Feedback inhibition of VTC2, not at the enzyme activity level, were indicated at the transcriptional level. Experiments with Arabidopsis cell suspension culture indicate that the rate limiting step in ascorbate biosynthesis occurs between D-mannose and L-galactose [PMID 10517845, 16413588]. GME possibly catalyzes the rate limiting step in this pathway [PMID 16413588].
